Gut microbiome atlas model msp_0254: Glycolysis / Gluconeogenesis
Organism: unclassified Lachnoclostridium (metagenomic species pangenome msp_0254)
23 reactions.
The model file names no subsystems; reactions are grouped by the subsystem or pathway that their identifiers have in BiGG, VMH, KEGG or MetaCyc, so a group may be only a fragment of its pathway.

1. Acetate:CoA ligase (AMP-forming), EC 6.2.1.1
   ATP + CoA + Acetate + H+ → PPi + AMP + Acetyl-CoA  (cytosol)

2. ATP:oxaloacetate carboxy-lyase (transphosphorylating), EC 4.1.1.49
   ATP + Oxaloacetate + H+ → ADP + CO2 + Phosphoenolpyruvate  (cytosol)

3. ATP:pyruvate O2-phosphotransferase, EC 2.7.1.40
   ADP + Phosphoenolpyruvate → ATP + Pyruvate  (cytosol)

4. pyruvate:thiamin diphosphate acetaldehydetransferase, EC 1.2.4.1, 2.2.1.6, 4.1.1.1
   Pyruvate + TPP + H+ → CO2 + 2-Hydroxyethyl-ThPP  (cytosol)

5. (S)-Lactate:NAD+ oxidoreductase, EC 1.1.1.27
   NADH + Pyruvate + H+ → NAD + L-Lactate  (cytosol)

6. pyruvate:ferredoxin 2-oxidoreductase (CoA-acetylating), EC 1.2.7.1
   CoA + Pyruvate + 2 Oxidizedferredoxin → CO2 + Acetyl-CoA + 2 H+ + 2 Reducedferredoxin  (cytosol)

7. 2-Phospho-D-glycerate hydro-lyase, EC 4.2.1.11
   2-Phospho-D-glycerate ⇌ H2O + Phosphoenolpyruvate  (cytosol)

8. Ethanol:NAD+ oxidoreductase, EC 1.1.1.1, 1.1.1.71
   NAD + Ethanol ⇌ NADH + H+ + Acetaldehyde  (cytosol)

9. alpha-D-Glucose 1-phosphate 1,6-phosphomutase, EC 5.4.2.2, 5.4.2.5
   Glucose-1-phosphate ⇌ D-glucose-6-phosphate  (cytosol)

10. alpha-D-Glucose 6-phosphate ketol-isomerase, EC 5.1.3.15, 5.3.1.9
   D-glucose-6-phosphate ⇌ beta-D-Glucose 6-phosphate  (cytosol)

11. beta-D-Glucose 6-phosphate ketol-isomerase, EC 5.3.1.9
   beta-D-Glucose 6-phosphate ⇌ D-fructose-6-phosphate  (cytosol)

12. D-Glyceraldehyde-3-phosphate ketol-isomerase, EC 5.3.1.1
   Glyceraldehyde3-phosphate ⇌ Glycerone-phosphate  (cytosol)

13. D-glyceraldehyde 3-phosphate:NADP+ oxidoreductase, EC 1.2.1.9
   H2O + NADP + Glyceraldehyde3-phosphate → NADPH + 2 H+ + 3-Phosphoglycerate  (cytosol)

14. 2-Phospho-D-glycerate 2,3-phosphomutase, EC 5.4.2.1, 5.4.2.4
   2-Phospho-D-glycerate ⇌ 3-Phosphoglycerate  (cytosol)

15. D-Glyceraldehyde-3-phosphate:NAD+ oxidoreductase(phosphorylating), EC 1.2.1.12, 1.2.1.13, 1.2.1.59
   NAD + Phosphate + Glyceraldehyde3-phosphate ⇌ NADH + 1,3-Bisphospho-D-glycerate  (cytosol)

16. ATP:3-phospho-D-glycerate 1-phosphotransferase, EC 2.7.2.3
   ADP + 1,3-Bisphospho-D-glycerate → ATP + H+ + 3-Phosphoglycerate  (cytosol)

17. alpha-D-Glucose 1-epimerase, EC 5.1.3.3
   D-Glucose ⇌ beta-D-Glucose  (cytosol)

18. ATP:D-glucose 6-phosphotransferase, EC 2.7.1.1, 2.7.1.2
   ATP + beta-D-Glucose → ADP + beta-D-Glucose 6-phosphate  (cytosol)

19. Protein-N(pai)-phosphohistidine:sugar N(pai)-phosphotransferase, EC 2.7.1.69
   D-Glucose + H+ + Protein N-pros-phosphohistidine → D-glucose-6-phosphate + Protein histidine  (cytosol)

20. Protein-N(pai)-phosphohistidine:sugar N(pai)-phosphotransferase, EC 2.7.1.69
   H+ + Salicin + Protein N-pros-phosphohistidine → Salicin-6P + Protein histidine  (cytosol)

21. Salicin 6-phosphate glucohydrolase, EC 3.2.1.86
   H2O + Salicin-6P → beta-D-Glucose 6-phosphate + Saligenin  (cytosol)

22. Protein-N(pai)-phosphohistidine:sugar N(pai)-phosphotransferase, EC 2.7.1.69
   H+ + Ursin + Protein N-pros-phosphohistidine → Arbutin-6P + Protein histidine  (cytosol)

23. Arbutin 6-phosphate glucohydrolase, EC 3.2.1.86
   H2O + Arbutin-6P → Quinol + beta-D-Glucose 6-phosphate  (cytosol)